Biotin metabolism - Paracidovorax citrulli
KEGG pathway aav00780
Organism: Paracidovorax citrulli (Prokaryotes > Bacteria > Betaproteobacteria > Paracidovorax)
The steps and any description are KEGG's general ones. This genome's genes are matched to them by orthology.
Class: Metabolism > Metabolism of cofactors and vitamins

Biotin (vitamin H or vitamin B7) is the essential cofactor of biotin-dependent carboxylases, such as pyruvate carboxylase and acetyl-CoA carboxylase. Mammals cannot synthesize biotin, while in bacteria, fungi, and plants it is synthesized from pimelate thioester through different pathways. In E. coli and many organisms, pimelate thioester is derived from malonyl-ACP. The pathway starts with the methylation to malonyl-ACP methyl ester, followed by the fatty acid chain elongation cycle to form pimeloyl-ACP methyl ester, which is then demethylated to form pimeloyl-ACP. Pimeloyl-ACP is converted to biotin through the final four steps in the biotin bicyclic ring assembly, which are conserved among biotin-producing organisms. In B. subtilis, biotin is derived from pimeloyl-ACP formed by oxidative cleavage of long-chain acyl-ACPs. Some bacteria synthesize biotin from pimeloyl-CoA derived from pimelate. Biotin is covalently attached to biotin-dependent carboxylase by biotin protein ligase, also known as holocarboxylase synthase in mammals, to form an active holocarboxylase. After degradation of the biotinylated carboxylase into biocytin, it is further degraded by biotinidase to release free biotin, which is recycled in holocarboxylase synthesis. Biotin is catabolized by beta-oxidation of the valeric acid side chain or oxidation of sulfur in the heterocyclic ring.

## Biotin biosynthesis, pimeloyl-ACP/CoA => biotin (module M00123, complete in this genome)
Step 1: Pimeloyl-[acyl-carrier protein] => 8-Amino-7-oxononanoate. Pimeloyl-[acyl-carrier protein] + L-Alanine <=> 8-Amino-7-oxononanoate + Acyl-carrier protein + CO2 (R10124, EC 2.3.1.47). Catalysed by 8-amino-7-oxononanoate synthase: Aave_3843.
Step 2: New starting compound: Pimeloyl-CoA => 8-Amino-7-oxononanoate. Pimeloyl-CoA + L-Alanine <=> 8-Amino-7-oxononanoate + CoA + CO2 (R03210, EC 2.3.1.47). Catalysed by 8-amino-7-oxononanoate synthase: Aave_3843.
Step 3: 8-Amino-7-oxononanoate => 7,8-Diaminononanoate. S-Adenosyl-L-methionine + 8-Amino-7-oxononanoate <=> S-Adenosyl-4-methylthio-2-oxobutanoate + 7,8-Diaminononanoate (R03231, EC 2.6.1.62). Catalysed by adenosylmethionine---8-amino-7-oxononanoate aminotransferase: Aave_3841.
Step 4: 7,8-Diaminononanoate => Dethiobiotin. ATP + 7,8-Diaminononanoate + CO2 <=> ADP + Orthophosphate + Dethiobiotin (R03182, EC 6.3.3.3). Catalysed by dethiobiotin synthetase: Aave_3842.
Step 5: Dethiobiotin => Biotin. Dethiobiotin + Sulfur donor + 2 S-Adenosyl-L-methionine + 2 e- + 2 H+ <=> Biotin + 2 L-Methionine + 2 5'-Deoxyadenosine (R01078, EC 2.8.1.6). Catalysed by biotin synthase: Aave_2518.

## Pimeloyl-ACP biosynthesis, BioC-BioH pathway, malonyl-ACP => pimeloyl-ACP (module M00572, partly present)
Step 1: Malonyl-[acyl-carrier protein] => Malonyl-[acp] methyl ester. S-Adenosyl-L-methionine + Malonyl-[acyl-carrier protein] <=> S-Adenosyl-L-homocysteine + Malonyl-[acp] methyl ester (R09543, EC 2.1.1.197). Catalysed by malonyl-CoA O-methyltransferase: Aave_3908.
Step 2: Malonyl-[acp] methyl ester => 3-Ketoglutaryl-[acp] methyl ester. Malonyl-[acp] methyl ester + Malonyl-[acyl-carrier protein] <=> 3-Ketoglutaryl-[acp] methyl ester + CO2 + Acyl-carrier protein (R10115, EC 2.3.1.179, 2.3.1.41). Catalysed by 3-oxoacyl-[acyl-carrier-protein] synthase I: Aave_3482, Aave_4180; 3-oxoacyl-[acyl-carrier-protein] synthase II: Aave_1187.
Step 3: 3-Ketoglutaryl-[acp] methyl ester => 3-Hydroxyglutaryl-[acp] methyl ester. 3-Ketoglutaryl-[acp] methyl ester + NADPH + H+ <=> 3-Hydroxyglutaryl-[acp] methyl ester + NADP+ (R10116, EC 1.1.1.100). Catalysed by 3-oxoacyl-[acyl-carrier protein] reductase: Aave_1080, Aave_1185, Aave_1396, Aave_2660, Aave_4512.
Step 4: 3-Hydroxyglutaryl-[acp] methyl ester => Enoylglutaryl-[acp] methyl ester. 3-Hydroxyglutaryl-[acp] methyl ester <=> Enoylglutaryl-[acp] methyl ester + H2O (R10117, EC 4.2.1.59). Catalysed by 3-hydroxyacyl-[acyl-carrier-protein] dehydratase: Aave_1834.
Step 5: Enoylglutaryl-[acp] methyl ester => Glutaryl-[acp] methyl ester. Enoylglutaryl-[acp] methyl ester + NADPH + H+ <=> Glutaryl-[acp] methyl ester + NADP+ (R10118, EC 1.3.1.10). Catalysed by enoyl-[acyl-carrier protein] reductase I: Aave_2051, Aave_3255.
Step 6: Glutaryl-[acp] methyl ester => 3-Ketopimeloyl-[acp] methyl ester. Glutaryl-[acp] methyl ester + Malonyl-[acyl-carrier protein] <=> 3-Ketopimeloyl-[acp] methyl ester + CO2 + Acyl-carrier protein (R10119, EC 2.3.1.179, 2.3.1.41). Catalysed by 3-oxoacyl-[acyl-carrier-protein] synthase I: Aave_3482, Aave_4180; 3-oxoacyl-[acyl-carrier-protein] synthase II: Aave_1187.
Step 7: 3-Ketopimeloyl-[acp] methyl ester => 3-Hydroxypimeloyl-[acp] methyl ester. 3-Ketopimeloyl-[acp] methyl ester + NADPH + H+ <=> 3-Hydroxypimeloyl-[acp] methyl ester + NADP+ (R10120, EC 1.1.1.100). Catalysed by 3-oxoacyl-[acyl-carrier protein] reductase: Aave_1080, Aave_1185, Aave_1396, Aave_2660, Aave_4512.
Step 8: 3-Hydroxypimeloyl-[acp] methyl ester => Enoylpimeloyl-[acp] methyl ester. 3-Hydroxypimeloyl-[acp] methyl ester <=> Enoylpimeloyl-[acp] methyl ester + H2O (R10121, EC 4.2.1.59). Catalysed by 3-hydroxyacyl-[acyl-carrier-protein] dehydratase: Aave_1834.
Step 9: Enoylpimeloyl-[acp] methyl ester => Pimeloyl-[acyl-carrier protein] methyl ester. Enoylpimeloyl-[acp] methyl ester + NADPH + H+ <=> Pimeloyl-[acyl-carrier protein] methyl ester + NADP+ (R10122, EC 1.3.1.10). Catalysed by enoyl-[acyl-carrier protein] reductase I: Aave_2051, Aave_3255.
Step 10: Pimeloyl-[acyl-carrier protein] methyl ester => Pimeloyl-[acyl-carrier protein]. Reaction R09725. No gene is listed for this step.

## Further reactions
- 8-Amino-7-(carboxyamino)nonanoate => Dethiobiotin. 8-Amino-7-(carboxyamino)nonanoate + ATP <=> Dethiobiotin + ADP + Orthophosphate (R12934, EC 6.3.3.3). Catalysed by dethiobiotin synthetase: Aave_3842.
- Biotin => Biotinyl-5'-AMP. ATP + Biotin <=> Diphosphate + Biotinyl-5'-AMP (R01074, EC 6.3.4.15). Catalysed by BirA family transcriptional regulator, biotin operon repressor / biotin---[acetyl-CoA-carboxylase] ligase: Aave_4629.
- Biotinyl-5'-AMP => Holo-[carboxylase]. Biotinyl-5'-AMP + Apo-[carboxylase] <=> AMP + Holo-[carboxylase] (R05145, EC 6.3.4.15). Catalysed by BirA family transcriptional regulator, biotin operon repressor / biotin---[acetyl-CoA-carboxylase] ligase: Aave_4629.
- Biotin sulfoxide => Biotin. Biotin sulfoxide + NADPH + H+ <=> Biotin + NADP+ + H2O (R10127, EC 1.-.-.-). Catalysed by biotin/methionine sulfoxide reductase: Aave_3214.

## Modules complete in this genome
- Biotin biosynthesis, pimeloyl-ACP/CoA => biotin (M00123)
